# Ribosome - Caldicellulosiruptor acetigenus 6A
KEGG pathway clc03010
Organism: Caldicellulosiruptor acetigenus 6A (Prokaryotes > Bacteria > other Bacillota > Caldicellulosiruptor)
Projected from a reference pathway through KEGG orthologs, so not all of it need apply to this organism.
Class: Genetic Information Processing > Translation

Genes:
- Calla_1476: ribosomal protein S2 [K02967]
- Calla_1152: ribosomal protein S3 [K02982]
- Calla_1131: ribosomal protein S4 [K02986]
- Calla_1141: ribosomal protein S5 [K02988]
- Calla_1868: 30S ribosomal protein S6 [K02990]
- Calla_1306: ribosomal protein S7 [K02992]
- Calla_1144: ribosomal protein S8 [K02994]
- Calla_1859: ribosomal protein S9 [K02996]
- Calla_1159: ribosomal protein S10 [K02946]
- Calla_1132: 30S ribosomal protein S11 [K02948]
- Calla_1307: ribosomal protein S12 [K02950]
- Calla_1133: 30S ribosomal protein S13 [K02952]
- Calla_1145: ribosomal protein S14 [K02954]
- Calla_0473: ribosomal protein S15 [K02956]
- Calla_1378: 30S ribosomal protein S16 [K02959]
- Calla_1149: 30S ribosomal protein S17 [K02961]
- Calla_1866: 30S ribosomal protein S18 [K02963]
- Calla_1154: ribosomal protein S19 [K02965]
- Calla_1555: 30S ribosomal protein S20 [K02968]
- Calla_0656: 30S ribosomal protein S21 [K02970]
- Calla_0948: ribosomal protein L1 [K02863]
- Calla_1155: ribosomal protein L2 [K02886]
- Calla_1158: 50S ribosomal protein L3 [K02906]
- Calla_1157: ribosomal protein L4/L1e [K02926]
- Calla_1146: ribosomal protein L5 [K02931]
- Calla_1143: ribosomal protein L6 [K02933]
- Calla_0946: 50S ribosomal protein L7/L12 [K02935]
- Calla_1715: 50S ribosomal protein L9 [K02939]
- Calla_0947: 50S ribosomal protein L10 [K02864]
- Calla_0949: ribosomal protein L11 [K02867]
- Calla_1860: ribosomal protein L13 [K02871]
- Calla_1148: ribosomal protein L14 [K02874]
- Calla_1140: ribosomal protein L15 [K02876]
- Calla_1151: ribosomal protein L16 [K02878]
- Calla_1129: ribosomal protein L17 [K02879]
- Calla_1142: ribosomal protein L18 [K02881]
- Calla_1374: 50S ribosomal protein L19 [K02884]
- Calla_0594: 50S ribosomal protein L20 [K02887]
- Calla_0528: 50S ribosomal protein L21 [K02888]
- Calla_1153: ribosomal protein L22 [K02890]
- Calla_1156: Ribosomal protein L25/L23 [K02892]
- Calla_1147: ribosomal protein L24 [K02895]
- Calla_0636: 50S ribosomal protein L25 [K02897]
- Calla_0530: ribosomal protein L27 [K02899]
- Calla_1983: ribosomal protein L28 [K02902]
- Calla_1150: ribosomal protein L29 [K02904]
- Calla_0486: 50S ribosomal protein L31 [K02909]
- Calla_0647: ribosomal protein L32 [K02911]
- Calla_0952: ribosomal protein L33 [K02913]
- Calla_2488: ribosomal protein L34 [K02914]
- Calla_0593: ribosomal protein L35 [K02916]
- Calla_1134: 50S ribosomal protein L36 [K02919]
- Calla_1308: ribosomal protein L7Ae/L30e/S12e/Gadd45 [K07590]
- Calla_R0048: 16S ribosomal RNA [K01977]
- Calla_R0051: 16S ribosomal RNA [K01977]
- Calla_R0030: 16S ribosomal RNA [K01977]
- Calla_R0047: 23S ribosomal RNA [K01980]
- Calla_R0027: 23S ribosomal RNA [K01980]
- Calla_R0050: 23S ribosomal RNA [K01980]
- Calla_R0026: 5S ribosomal RNA [K01985]
- Calla_R0049: 5S ribosomal RNA [K01985]
- Calla_R0046: 5S ribosomal RNA [K01985]
